# Nitrogen metabolism - Flavobacterium oreochromis
KEGG pathway foe00910
Organism: Flavobacterium oreochromis (Prokaryotes > Bacteria > Bacteroidota > Flavobacterium)
Genes are placed on KEGG's reference pathway by orthology. The organism may not use every step.
Class: Metabolism > Energy metabolism

[Reactions]
- Nitric oxide => Nitrous oxide. 2 Nitric oxide + 2 Ferrocytochrome c + 2 H+ <=> Nitrous oxide + 2 Ferricytochrome c + H2O (R00294, EC 1.7.2.5). Catalysed by nitric oxide reductase subunit C: JJC03_14560, JJC03_14640; nitric oxide reductase subunit B: JJC03_14565, JJC03_14635.
- Nitrous oxide => Nitrogen. Nitrogen + 2 Ferricytochrome c + H2O <=> Nitrous oxide + 2 Ferrocytochrome c + 2 H+ (R02804, EC 1.7.2.4). Catalysed by nitrous-oxide reductase: nosZ (JJC03_08575).
- L-Glutamate <=> Ammonia. L-Glutamate + NADP+ + H2O <=> 2-Oxoglutarate + Ammonia + NADPH + H+ (R00248, EC 1.4.1.4). Catalysed by glutamate dehydrogenase (NADP+): gdhA (JJC03_06390).
- CO2 => HCO3-. HCO3- + H+ <=> CO2 + H2O (R10092, EC 4.2.1.1). Catalysed by carbonic anhydrase: can (JJC03_01725), JJC03_01730; carbonic anhydrase: JJC03_01745.
- 2-Nitropropane => Nitrite. Ethylnitronate + Oxygen + Reduced FMN <=> Acetaldehyde + Nitrite + FMN + H2O (R00025, EC 1.13.12.16). Catalysed by nitronate monooxygenase: JJC03_07740.

[Other genes on the map]
- JJC03_15130: NarK/NasA family nitrate transporter [K02575]
